MapMan bin: Protein homeostasis > autophagy > initiation complex > accessory component ATG101
Species: Cenchrus purpureus
Database: MapMan bin assignment (PLAZA 5.0)
Identifier: 19.3.1.4
Parent bin: Protein homeostasis > autophagy > initiation complex

Genes assigned to this bin (4):
GWHGAORA016625, GWHGAORA056612, GWHGAORA016624, GWHGAORA037397
